A KEGG organism pathway
Organism: Gallionella capsiferriformans (Prokaryotes > Bacteria > Betaproteobacteria > Gallionella)
Projected from a reference pathway through KEGG orthologs, so not all of it need apply to this organism.

Reaction sequence 1 (genes listed for only part of it):
Step 1: UDP-N-acetyl-alpha-D-glucosamine => UDP-3-O-(3-hydroxytetradecanoyl)-N-acetylglucosamine. (3R)-3-Hydroxytetradecanoyl-[acyl-carrier protein] + UDP-N-acetyl-alpha-D-glucosamine <=> Acyl-carrier protein + UDP-3-O-(3-hydroxytetradecanoyl)-N-acetylglucosamine (R04567, EC 2.3.1.129). Catalysed by UDP-N-acetylglucosamine acyltransferase: Galf_1781.
Step 2: UDP-3-O-(3-hydroxytetradecanoyl)-N-acetylglucosamine => UDP-3-O-(3-hydroxytetradecanoyl)-D-glucosamine. UDP-3-O-(3-hydroxytetradecanoyl)-N-acetylglucosamine + H2O <=> UDP-3-O-(3-hydroxytetradecanoyl)-D-glucosamine + Acetate (R04587, EC 3.5.1.108). Catalysed by UDP-3-O-[3-hydroxymyristoyl] N-acetylglucosamine deacetylase: Galf_0341.
Step 3: UDP-3-O-(3-hydroxytetradecanoyl)-D-glucosamine => UDP-2,3-bis(3-hydroxytetradecanoyl)glucosamine. UDP-3-O-(3-hydroxytetradecanoyl)-D-glucosamine + (3R)-3-Hydroxytetradecanoyl-[acyl-carrier protein] <=> UDP-2,3-bis(3-hydroxytetradecanoyl)glucosamine + Acyl-carrier protein (R04550, EC 2.3.1.191). Catalysed by UDP-3-O-[3-hydroxymyristoyl] glucosamine N-acyltransferase: Galf_1783.
Step 4: UDP-2,3-bis(3-hydroxytetradecanoyl)glucosamine => Lipid X. UDP-2,3-bis(3-hydroxytetradecanoyl)glucosamine + H2O <=> UMP + Lipid X (R04549, EC 3.6.1.54). Catalysed by UDP-2,3-diacylglucosamine hydrolase: Galf_2333.
Step 5: UDP-2,3-bis(3-hydroxytetradecanoyl)glucosamine + Lipid X => Lipid A disaccharide. UDP-2,3-bis(3-hydroxytetradecanoyl)glucosamine + Lipid X <=> UDP + Lipid A disaccharide (R04606, EC 2.4.1.182). Catalysed by lipid-A-disaccharide synthase: Galf_1780.
Step 6: Lipid A disaccharide => 2,3,2'3'-Tetrakis(3-hydroxytetradecanoyl)-D-glucosaminyl-1,6-beta-D-glucosamine 1,4'-bisphosphate. ATP + Lipid A disaccharide <=> ADP + 2,3,2'3'-Tetrakis(3-hydroxytetradecanoyl)-D-glucosaminyl-1,6-beta-D-glucosamine 1,4'-bisphosphate (R04657, EC 2.7.1.130). Catalysed by tetraacyldisaccharide 4'-kinase: Galf_0660.
Step 7: 2,3,2'3'-Tetrakis(3-hydroxytetradecanoyl)-D-glucosaminyl-1,6-beta-D-glucosamine 1,4'-bisphosphate => 3-Deoxy-D-manno-octulosonyl-lipid IV(A). 2,3,2'3'-Tetrakis(3-hydroxytetradecanoyl)-D-glucosaminyl-1,6-beta-D-glucosamine 1,4'-bisphosphate + CMP-3-deoxy-D-manno-octulosonate <=> 3-Deoxy-D-manno-octulosonyl-lipid IV(A) + CMP (R04658, EC 2.4.99.12). Catalysed by 3-deoxy-D-manno-octulosonic-acid transferase: Galf_2811.
Step 8: 3-Deoxy-D-manno-octulosonyl-lipid IV(A) => KDO2-lipid IVA. 3-Deoxy-D-manno-octulosonyl-lipid IV(A) + CMP-3-deoxy-D-manno-octulosonate <=> KDO2-lipid IVA + CMP (R05074, EC 2.4.99.13). Catalysed by 3-deoxy-D-manno-octulosonic-acid transferase: Galf_2811.
Step 9: KDO2-lipid IVA => Lauroyl-KDO2-lipid IV(A). Dodecanoyl-[acyl-carrier protein] + KDO2-lipid IVA <=> Lauroyl-KDO2-lipid IV(A) + Acyl-carrier protein (R05146, EC 2.3.1.241). Catalysed by Kdo2-lipid IVA lauroyltransferase/acyltransferase: Galf_2641, Galf_2642.
Step 10: Lauroyl-KDO2-lipid IV(A) => KDO2-lipid A. Reaction R05075. No gene is listed for this step.

Further reactions:
Octadecanoyl-[acyl-carrier protein] + H. pylori KDO2-lipid IVA <=> Stearoyl-KDO2-lipid IVA + Acyl-carrier protein (R12193, EC 2.3.1.-). Catalysed by Kdo2-lipid IVA lauroyltransferase/acyltransferase: Galf_2641, Galf_2642.
3-Deoxy-D-manno-octulosonyl-lipid IV(A) + CMP-3-deoxy-D-manno-octulosonate <=> Di[3-deoxy-D-manno-octulosonyl]-lipid IV(A) + CMP (R06285, EC 2.4.99.13). Catalysed by 3-deoxy-D-manno-octulosonic-acid transferase: Galf_2811.

Other genes on the map:
Galf_2825: lipopolysaccharide heptosyltransferase I [K02841; EC 2.4.99.23]
Galf_0514: lipopolysaccharide heptosyltransferase II [K02843; EC 2.4.99.24]
Galf_1099: glycosyl transferase family 9 [K02843; EC 2.4.99.24]

This pathway is Lipopolysaccharide biosynthesis - Gallionella capsiferriformans.
KEGG pathway gca00540
Class: Metabolism > Glycan biosynthesis and metabolism
